Organism: Kribbella italica. Proteins placed by automatic annotation (unreviewed entries).

Sub-pathway: L-valine from pyruvate
Step 1 of 4: acetolactate synthase (EC 2.2.1.6). Genes: HDA39_003363 (A0A7W9J6R4), HDA39_003362 (A0A7W9MV53)
  2 pyruvate + H(+) = (2S)-2-acetolactate + CO2 [RHEA:25249]
Step 2 of 4: ketol-acid reductoisomerase (NADP(+)) (EC 1.1.1.86); ketol-acid reductoisomerase [NAD(P)(+)] (EC 1.1.1.383). Genes: ilvC (HDA39_003361, A0A7W9MUW0)
  (2R)-2,3-dihydroxy-3-methylbutanoate + NADP(+) = (2S)-2-acetolactate + NADPH + H(+) [RHEA:22068]
  (2R,3R)-2,3-dihydroxy-3-methylpentanoate + NADP(+) = (S)-2-ethyl-2-hydroxy-3-oxobutanoate + NADPH + H(+) [RHEA:13493]
Step 3 of 4: dihydroxy-acid dehydratase (EC 4.2.1.9). Genes: ilvD (HDA39_001076, A0A7W9J3E5)
  (2R)-2,3-dihydroxy-3-methylbutanoate = 3-methyl-2-oxobutanoate + H2O [RHEA:24809]
  (2R,3R)-2,3-dihydroxy-3-methylpentanoate = (S)-3-methyl-2-oxopentanoate + H2O [RHEA:27694]
Step 3 of 4: dihydroxy-acid dehydratase (EC 4.2.1.9). Genes: ilvD (HDA39_003364, A0A7W9J765)
  (2R,3R)-2,3-dihydroxy-3-methylpentanoate = (S)-3-methyl-2-oxopentanoate + H2O [RHEA:27694]
  (2R)-2,3-dihydroxy-3-methylbutanoate = 3-methyl-2-oxobutanoate + H2O [RHEA:24809]
Step 4 of 4: branched-chain-amino-acid transaminase (EC 2.6.1.42). Genes: HDA39_003874 (A0A7W9J847)
  L-valine + 2-oxoglutarate = 3-methyl-2-oxobutanoate + L-glutamate [RHEA:24813]
  L-leucine + 2-oxoglutarate = 4-methyl-2-oxopentanoate + L-glutamate [RHEA:18321]
  L-isoleucine + 2-oxoglutarate = (S)-3-methyl-2-oxopentanoate + L-glutamate [RHEA:24801]
Step 4 of 4: branched-chain-amino-acid transaminase (EC 2.6.1.42). Genes: HDA39_003355 (A0A7W9J6Q8)
  L-valine + 2-oxoglutarate = 3-methyl-2-oxobutanoate + L-glutamate [RHEA:24813]
  L-isoleucine + 2-oxoglutarate = (S)-3-methyl-2-oxopentanoate + L-glutamate [RHEA:24801]
  L-leucine + 2-oxoglutarate = 4-methyl-2-oxopentanoate + L-glutamate [RHEA:18321]

Pathway: L-valine biosynthesis (amino-acid biosynthesis) in Kribbella italica.
